# Solute transport > carrier-mediated transport > BART superfamily > BASS family > small solute transporter (BASS)

Organism: Spirodela polyrhiza
Source: MapMan bin assignment (PLAZA 5.0)

Genes assigned to this bin (1):
- Spipo0G0005400

Identifier: 24.2.5.1.2
Parent bin: Solute transport > carrier-mediated transport > BART superfamily > BASS family
